Fatty acid biosynthesis - Fervidobacterium riparium
KEGG pathway frr00061
Organism: Fervidobacterium riparium (Prokaryotes > Bacteria > Thermotogota > Fervidobacterium)
Derived from the reference map by orthology, which does not show that the pathway is active here.
Class: Metabolism > Lipid metabolism

## Fatty acid biosynthesis, initiation (module M00082, partly present)
(1) Acetyl-CoA <=> Malonyl-CoA. Reaction R00742. No gene is listed for this step.
(2) Malonyl-CoA => Malonyl-[acyl-carrier protein]. Malonyl-CoA + Acyl-carrier protein <=> CoA + Malonyl-[acyl-carrier protein] (R01626, EC 2.3.1.39). Catalysed by [acyl-carrier-protein] S-malonyltransferase: IB67_04990.
(3) From the substrate of step 1: Acetyl-CoA => Acetyl-[acyl-carrier protein]. Reaction R01624. No gene is listed for this step.
(4) Acetyl-[acyl-carrier protein] + Malonyl-[acyl-carrier protein] => Acetoacetyl-[acp]. Acetyl-[acyl-carrier protein] + Malonyl-[acyl-carrier protein] <=> Acetoacetyl-[acp] + CO2 + Acyl-carrier protein (R04355, EC 2.3.1.179). Catalysed by 3-oxoacyl-[acyl-carrier-protein] synthase II: IB67_04975.
* Alternative to steps 3-4: Acetyl-CoA + Malonyl-[acyl-carrier protein] => Acetoacetyl-[acp]. Acetyl-CoA + Malonyl-[acyl-carrier protein] <=> Acetoacetyl-[acp] + CoA + CO2 (R10707, EC 2.3.1.180). Catalysed by 3-oxoacyl-[acyl-carrier-protein] synthase III: IB67_05125.

## Further reactions
* Acetoacetyl-[acp] <=> (3R)-3-Hydroxybutanoyl-[acyl-carrier protein]. (3R)-3-Hydroxybutanoyl-[acyl-carrier protein] + NADP+ <=> Acetoacetyl-[acp] + NADPH + H+ (R04533, EC 1.1.1.100). Catalysed by 3-oxoacyl-[acyl-carrier protein] reductase: IB67_04590, IB67_05000.
* (3R)-3-Hydroxybutanoyl-[acyl-carrier protein] <=> But-2-enoyl-[acyl-carrier protein]. (3R)-3-Hydroxybutanoyl-[acyl-carrier protein] <=> But-2-enoyl-[acyl-carrier protein] + H2O (R04428, EC 4.2.1.59). Catalysed by 3-hydroxyacyl-[acyl-carrier-protein] dehydratase: IB67_04980.
* Butyryl-[acp] + Malonyl-[acyl-carrier protein] => 3-Oxohexanoyl-[acp]. Butyryl-[acp] + Malonyl-[acyl-carrier protein] <=> 3-Oxohexanoyl-[acp] + CO2 + Acyl-carrier protein (R04952, EC 2.3.1.179). Catalysed by 3-oxoacyl-[acyl-carrier-protein] synthase II: IB67_04975.
* 3-Oxohexanoyl-[acp] <=> (3R)-3-Hydroxyhexanoyl-[acyl-carrier protein]. (3R)-3-Hydroxyhexanoyl-[acyl-carrier protein] + NADP+ <=> 3-Oxohexanoyl-[acp] + NADPH + H+ (R04953, EC 1.1.1.100). Catalysed by 3-oxoacyl-[acyl-carrier protein] reductase: IB67_04590, IB67_05000.
* (3R)-3-Hydroxyhexanoyl-[acyl-carrier protein] <=> trans-Hex-2-enoyl-[acp]. (3R)-3-Hydroxyhexanoyl-[acyl-carrier protein] <=> trans-Hex-2-enoyl-[acp] + H2O (R04954, EC 4.2.1.59). Catalysed by 3-hydroxyacyl-[acyl-carrier-protein] dehydratase: IB67_04980.
* Hexanoyl-[acp] + Malonyl-[acyl-carrier protein] => 3-Oxooctanoyl-[acp]. Hexanoyl-[acp] + Malonyl-[acyl-carrier protein] <=> 3-Oxooctanoyl-[acp] + CO2 + Acyl-carrier protein (R04957, EC 2.3.1.179). Catalysed by 3-oxoacyl-[acyl-carrier-protein] synthase II: IB67_04975.
* 3-Oxooctanoyl-[acp] <=> (3R)-3-Hydroxyoctanoyl-[acyl-carrier protein]. (3R)-3-Hydroxyoctanoyl-[acyl-carrier protein] + NADP+ <=> 3-Oxooctanoyl-[acp] + NADPH + H+ (R04536, EC 1.1.1.100). Catalysed by 3-oxoacyl-[acyl-carrier protein] reductase: IB67_04590, IB67_05000.
* (3R)-3-Hydroxyoctanoyl-[acyl-carrier protein] <=> trans-Oct-2-enoyl-[acp]. (3R)-3-Hydroxyoctanoyl-[acyl-carrier protein] <=> trans-Oct-2-enoyl-[acp] + H2O (R04537, EC 4.2.1.59). Catalysed by 3-hydroxyacyl-[acyl-carrier-protein] dehydratase: IB67_04980.
* Octanoyl-[acp] + Malonyl-[acyl-carrier protein] => 3-Oxodecanoyl-[acp]. Octanoyl-[acp] + Malonyl-[acyl-carrier protein] <=> 3-Oxodecanoyl-[acp] + CO2 + Acyl-carrier protein (R04960, EC 2.3.1.179). Catalysed by 3-oxoacyl-[acyl-carrier-protein] synthase II: IB67_04975.
* 3-Oxodecanoyl-[acp] <=> (3R)-3-Hydroxydecanoyl-[acyl-carrier protein]. (3R)-3-Hydroxydecanoyl-[acyl-carrier protein] + NADP+ <=> 3-Oxodecanoyl-[acp] + NADPH (R04534, EC 1.1.1.100). Catalysed by 3-oxoacyl-[acyl-carrier protein] reductase: IB67_04590, IB67_05000.
* (3R)-3-Hydroxydecanoyl-[acyl-carrier protein] <=> trans-Dec-2-enoyl-[acp]. (3R)-3-Hydroxydecanoyl-[acyl-carrier protein] <=> trans-Dec-2-enoyl-[acp] + H2O (R04535, EC 4.2.1.59). Catalysed by 3-hydroxyacyl-[acyl-carrier-protein] dehydratase: IB67_04980.
* Decanoyl-[acp] + Malonyl-[acyl-carrier protein] => 3-Oxododecanoyl-[acp]. Decanoyl-[acp] + Malonyl-[acyl-carrier protein] <=> 3-Oxododecanoyl-[acp] + CO2 + Acyl-carrier protein (R04963, EC 2.3.1.179). Catalysed by 3-oxoacyl-[acyl-carrier-protein] synthase II: IB67_04975.
* 3-Oxododecanoyl-[acp] <=> (3R)-3-Hydroxydodecanoyl-[acyl-carrier protein]. (3R)-3-Hydroxydodecanoyl-[acyl-carrier protein] + NADP+ <=> 3-Oxododecanoyl-[acp] + NADPH + H+ (R04964, EC 1.1.1.100). Catalysed by 3-oxoacyl-[acyl-carrier protein] reductase: IB67_04590, IB67_05000.
* (3R)-3-Hydroxydodecanoyl-[acyl-carrier protein] <=> trans-Dodec-2-enoyl-[acp]. (3R)-3-Hydroxydodecanoyl-[acyl-carrier protein] <=> trans-Dodec-2-enoyl-[acp] + H2O (R04965, EC 4.2.1.59). Catalysed by 3-hydroxyacyl-[acyl-carrier-protein] dehydratase: IB67_04980.
* Dodecanoyl-[acyl-carrier protein] + Malonyl-[acyl-carrier protein] => 3-Oxotetradecanoyl-[acp]. Dodecanoyl-[acyl-carrier protein] + Malonyl-[acyl-carrier protein] <=> 3-Oxotetradecanoyl-[acp] + CO2 + Acyl-carrier protein (R04726, EC 2.3.1.179). Catalysed by 3-oxoacyl-[acyl-carrier-protein] synthase II: IB67_04975.
* 3-Oxotetradecanoyl-[acp] <=> (3R)-3-Hydroxytetradecanoyl-[acyl-carrier protein]. (3R)-3-Hydroxytetradecanoyl-[acyl-carrier protein] + NADP+ <=> 3-Oxotetradecanoyl-[acp] + NADPH + H+ (R04566, EC 1.1.1.100). Catalysed by 3-oxoacyl-[acyl-carrier protein] reductase: IB67_04590, IB67_05000.
* (3R)-3-Hydroxytetradecanoyl-[acyl-carrier protein] <=> trans-Tetradec-2-enoyl-[acp]. (3R)-3-Hydroxytetradecanoyl-[acyl-carrier protein] <=> trans-Tetradec-2-enoyl-[acp] + H2O (R04568, EC 4.2.1.59). Catalysed by 3-hydroxyacyl-[acyl-carrier-protein] dehydratase: IB67_04980.
* Tetradecanoyl-[acp] + Malonyl-[acyl-carrier protein] => 3-Oxohexadecanoyl-[acp]. Tetradecanoyl-[acp] + Malonyl-[acyl-carrier protein] <=> 3-Oxohexadecanoyl-[acp] + CO2 + Acyl-carrier protein (R04968, EC 2.3.1.179). Catalysed by 3-oxoacyl-[acyl-carrier-protein] synthase II: IB67_04975.
* 3-Oxohexadecanoyl-[acp] <=> (3R)-3-Hydroxypalmitoyl-[acyl-carrier protein]. (3R)-3-Hydroxypalmitoyl-[acyl-carrier protein] + NADP+ <=> 3-Oxohexadecanoyl-[acp] + NADPH + H+ (R04543, EC 1.1.1.100). Catalysed by 3-oxoacyl-[acyl-carrier protein] reductase: IB67_04590, IB67_05000.
* (3R)-3-Hydroxypalmitoyl-[acyl-carrier protein] <=> trans-Hexadec-2-enoyl-[acp]. (3R)-3-Hydroxypalmitoyl-[acyl-carrier protein] <=> trans-Hexadec-2-enoyl-[acp] + H2O (R04544, EC 4.2.1.59). Catalysed by 3-hydroxyacyl-[acyl-carrier-protein] dehydratase: IB67_04980.
* Acyl-[acyl-carrier protein] + Malonyl-[acyl-carrier protein] => 3-Oxoacyl-[acyl-carrier protein]. Acyl-[acyl-carrier protein] + Malonyl-[acyl-carrier protein] <=> 3-Oxoacyl-[acyl-carrier protein] + CO2 + Acyl-carrier protein (R02768, EC 2.3.1.179). Catalysed by 3-oxoacyl-[acyl-carrier-protein] synthase II: IB67_04975.
* 3-Oxoacyl-[acyl-carrier protein] <=> (3R)-3-Hydroxyacyl-[acyl-carrier protein]. (3R)-3-Hydroxyacyl-[acyl-carrier protein] + NADP+ <=> 3-Oxoacyl-[acyl-carrier protein] + NADPH + H+ (R02767, EC 1.1.1.100). Catalysed by 3-oxoacyl-[acyl-carrier protein] reductase: IB67_04590, IB67_05000.
* (3R)-3-Hydroxyacyl-[acyl-carrier protein] <=> trans-2,3-Dehydroacyl-[acyl-carrier protein]. (3R)-3-Hydroxyacyl-[acyl-carrier protein] <=> trans-2,3-Dehydroacyl-[acyl-carrier protein] + H2O (R10208, EC 4.2.1.59). Catalysed by 3-hydroxyacyl-[acyl-carrier-protein] dehydratase: IB67_04980.
* Hexadecanoyl-[acp] + Malonyl-[acyl-carrier protein] => 3-Oxostearoyl-[acp]. Hexadecanoyl-[acp] + Malonyl-[acyl-carrier protein] <=> 3-Oxostearoyl-[acp] + Acyl-carrier protein + CO2 (R07762, EC 2.3.1.179). Catalysed by 3-oxoacyl-[acyl-carrier-protein] synthase II: IB67_04975.
* 3-Oxostearoyl-[acp] <=> (3R)-3-Hydroxyoctadecanoyl-[acyl-carrier protein]. 3-Oxostearoyl-[acp] + NADPH + H+ <=> (3R)-3-Hydroxyoctadecanoyl-[acyl-carrier protein] + NADP+ (R07763, EC 1.1.1.100). Catalysed by 3-oxoacyl-[acyl-carrier protein] reductase: IB67_04590, IB67_05000.
* (3R)-3-Hydroxyoctadecanoyl-[acyl-carrier protein] <=> (2E)-Octadecenoyl-[acp]. (3R)-3-Hydroxyoctadecanoyl-[acyl-carrier protein] <=> (2E)-Octadecenoyl-[acp] + H2O (R07764, EC 2.3.1.-, 4.2.1.-). Catalysed by 3-hydroxyacyl-[acyl-carrier-protein] dehydratase: IB67_04980.

## Other genes on the map
* IB67_02770: acyl carrier protein [K02078]
* IB67_04965: acyl carrier protein [K02078]
